One subsystem of EMBL GEMs Streptomyces albus subsp albus NRRL F 4971, a genome-scale metabolic model of Streptomyces albus subsp albus NRRL F 4971: 8 reactions and 10 genes.
The model file names no subsystems; reactions are grouped by the subsystem or pathway that their identifiers have in BiGG, VMH, KEGG or MetaCyc, so a group may be only a fragment of its pathway.

- D-Glucose 6-phosphate + NADP+ ⇌ 6-phospho-D-glucono-1,5-lactone + H+ + NADPH in the cytosol. Glucose 6-phosphate dehydrogenase (EC 1.1.1.49), encoded by WP_030544633.1.
- 6-phospho-D-glucono-1,5-lactone + H2O → 6-Phospho-D-gluconate + H+ in the cytosol. 6-phosphogluconolactonase (EC 3.1.1.31), encoded by WP_030544635.1 or WP_030547019.1.
- 6-Phospho-D-gluconate + NADP+ → CO2 + NADPH + D-Ribulose 5-phosphate in the cytosol. Phosphogluconate dehydrogenase (EC 1.1.1.44), encoded by WP_030543511.1 or WP_030543674.1.
- D-Ribulose 5-phosphate ⇌ D-Xylulose 5-phosphate in the cytosol. Ribulose 5-phosphate 3-epimerase (EC 5.1.3.1), encoded by WP_030541915.1.
- Alpha-D-Ribose 5-phosphate + D-Xylulose 5-phosphate ⇌ Glyceraldehyde 3-phosphate + Sedoheptulose 7-phosphate in the cytosol. Transketolase (EC 2.2.1.1), encoded by WP_030544631.1 or WP_030547908.1.
- Glyceraldehyde 3-phosphate + Sedoheptulose 7-phosphate ⇌ D-Erythrose 4-phosphate + D-Fructose 6-phosphate in the cytosol. Transaldolase (EC 2.2.1.2), encoded by WP_030544632.1.
- D-Erythrose 4-phosphate + D-Xylulose 5-phosphate ⇌ D-Fructose 6-phosphate + Glyceraldehyde 3-phosphate in the cytosol. Transketolase (EC 2.2.1.1), encoded by WP_030544631.1 or WP_030547908.1.
- Alpha-D-Ribose 5-phosphate ⇌ D-Ribulose 5-phosphate in the cytosol. Ribose-5-phosphate isomerase (EC 5.3.1.6), encoded by WP_030548463.1.

Genes: WP_030544633.1, WP_030543511.1, WP_030543674.1, WP_030544635.1, WP_030547019.1, WP_030541915.1, WP_030548463.1, WP_030544632.1, WP_030544631.1, WP_030547908.1

Subsystem: Pentose phosphate pathway